Target: IL7
Organism: Homo sapiens
Evidence: text mining, prediction, high-throughput screens or automatic expansion of pathway diagrams; not curated as such by hand
Identifier: P13232
Protein name: Interleukin-7

Text-mined or predicted regulation:
- STAT5A (Signal transducer and activator of transcription 5A) induces transcription of IL7 [ExTRI; PMID 12811842, 18042802]
- DLX4 (Homeobox protein DLX-4) induces transcription of IL7 [ExTRI; PMID 8660964]
- GFI1 (Zinc finger protein Gfi-1) induces transcription of IL7 [ExTRI; PMID 18390712]
- JUN (Transcription factor Jun) induces transcription of IL7 [ENCODE-distal, ExTRI; PMID 23157741]
- KLF2 (Krueppel-like factor 2) induces transcription of IL7 [ExTRI; PMID 14565932]
- MYC (Myc proto-oncogene protein) induces transcription of IL7 [ExTRI; PMID 7510242]
- NFAT5 (Nuclear factor of activated T-cells 5) induces transcription of IL7 [ExTRI; PMID 21037089]
- PAX5 (Paired box protein Pax-5) induces transcription of IL7 [ExTRI; PMID 12811842]
- PREB (Guanine nucleotide-exchange factor SEC12) induces transcription of IL7 [ExTRI; PMID 1730410]
- STAT3 (Signal transducer and activator of transcription 3) induces transcription of IL7 [GEREDB; PMID 16717113]
- TP63 (Tumor protein 63) induces transcription of IL7 [ExTRI; PMID 24224652]
- Transcription factors without a cited paper, each regulates transcription of IL7: BCL11A, EP300, HDAC2, JUND, NANOG, POU5F1, SP1, SRF, TAF1, TAF7, TBP [ENCODE-distal]; CEBPA, CTCF, E2F1, HNF4A, PRDM14, STAT1, TFAP2C, TP53 [PAZAR, DoRothEA confidence D]; EBF1 [ENCODE-proximal]; GATA3, TAL1 [HOCOMOCO, PAZAR, DoRothEA confidence C]